DTDP-L-rhamnose biosynthesis in Bizionia argentinensis JUB59

Class: Carbohydrate biosynthesis. Proteins placed by automatic annotation (unreviewed entries).

Member: dTDP-4-dehydrorhamnose 3,5-epimerase (EC 5.1.3.13). Genes: rfbC (BZARG_1628, G2EER4)
  dTDP-4-dehydro-6-deoxy-alpha-D-glucose = dTDP-4-dehydro-beta-L-rhamnose [RHEA:16969]
Member: dTDP-4-dehydrorhamnose reductase (EC 1.1.1.133). Genes: rfbD (BZARG_1629, G2EER5), BZARG_2665 (G2EHQ2)
  dTDP-beta-L-rhamnose + NADP(+) = dTDP-4-dehydro-beta-L-rhamnose + NADPH + H(+) [RHEA:21796]
